# Protein biosynthesis > ribosome biogenesis > small ribosomal subunit (SSU) > SSU processome > pre-40S ribosomal subunit nuclear assembly > UtpC module

Organism: Sorghum bicolor
Source: MapMan bin assignment (PLAZA 5.0)

Protein biosynthesis > ribosome biogenesis > small ribosomal subunit (SSU) > SSU processome > pre-40S ribosomal subunit nuclear assembly > UtpC module > assembly factor (UTP22) (1):
LOC8073495

Protein biosynthesis > ribosome biogenesis > small ribosomal subunit (SSU) > SSU processome > pre-40S ribosomal subunit nuclear assembly > UtpC module > assembly factor (RRP7) (1):
LOC8071739

Identifier: 17.1.3.2.1.4
Parent bin: Protein biosynthesis > ribosome biogenesis > small ribosomal subunit (SSU) > SSU processome > pre-40S ribosomal subunit nuclear assembly
Child terms with annotated genes: Protein biosynthesis > ribosome biogenesis > small ribosomal subunit (SSU) > SSU processome > pre-40S ribosomal subunit nuclear assembly > UtpC module > assembly factor (UTP22) (1); Protein biosynthesis > ribosome biogenesis > small ribosomal subunit (SSU) > SSU processome > pre-40S ribosomal subunit nuclear assembly > UtpC module > assembly factor (RRP7) (1)
